Organism: Brassica oleracea
Source: MapMan bin assignment (PLAZA 5.0)

Genes assigned to this bin (2):
- BolC9t53697H
- BolC7t44948H

MapMan bin: RNA biosynthesis > organelle machinery > RNA polymerase activities > plastid-encoded RNA polymerase (PEP) complex > essential co-factor components > component PAP4/FSD3
Identifier: 15.6.1.2.2.4
Parent bin: RNA biosynthesis > organelle machinery > RNA polymerase activities > plastid-encoded RNA polymerase (PEP) complex > essential co-factor components
